MapMan bin: Vesicle trafficking > post-Golgi trafficking > target membrane fusion > membrane fusion complexes
Species: Triticum turgidum
Database: MapMan bin assignment (PLAZA 5.0)
Identifier: 22.3.5.1
Parent bin: Vesicle trafficking > post-Golgi trafficking > target membrane fusion
Child terms with annotated genes: Vesicle trafficking > post-Golgi trafficking > target membrane fusion > membrane fusion complexes > Qa-type SNARE components (31); Vesicle trafficking > post-Golgi trafficking > target membrane fusion > membrane fusion complexes > Qb-type SNARE components (23); Vesicle trafficking > post-Golgi trafficking > target membrane fusion > membrane fusion complexes > Qbc-type SNARE components (7); Vesicle trafficking > post-Golgi trafficking > target membrane fusion > membrane fusion complexes > Qc-type SNARE components (17); Vesicle trafficking > post-Golgi trafficking > target membrane fusion > membrane fusion complexes > R-type SNARE longin components (21); Vesicle trafficking > post-Golgi trafficking > target membrane fusion > membrane fusion complexes > non-SNARE-type phytolongin (2)

Vesicle trafficking > post-Golgi trafficking > target membrane fusion > membrane fusion complexes > Qa-type SNARE components (31):
TRITD1Av1G034270, TRITD2Av1G086070, TRITD2Av1G132240, TRITD2Av1G222080, TRITD2Bv1G088110, TRITD2Bv1G091250, TRITD2Bv1G118640, TRITD2Bv1G184190, TRITD3Av1G039130, TRITD3Av1G081910, TRITD3Bv1G048150, TRITD3Bv1G086740, TRITD3Bv1G160320, TRITD4Av1G183210, TRITD4Bv1G022560, TRITD4Bv1G022600, TRITD5Av1G053870, TRITD5Av1G149890, TRITD5Av1G215480, TRITD5Bv1G211900, TRITD6Av1G052790, TRITD6Av1G083080, TRITD6Av1G171460, TRITD6Av1G226960, TRITD6Bv1G064890,
TRITD6Bv1G086760, TRITD6Bv1G158460, TRITD7Av1G011760, TRITD7Av1G253770, TRITD7Bv1G146810, TRITD7Bv1G206370

Vesicle trafficking > post-Golgi trafficking > target membrane fusion > membrane fusion complexes > Qb-type SNARE components (23):
TRITD3Bv1G116520, TRITD7Bv1G161460, TRITD2Av1G043710, TRITD4Av1G202130, TRITD5Av1G143950, TRITD1Av1G205320, TRITD3Av1G020780, TRITD3Bv1G147900, TRITD6Av1G158430, TRITD1Av1G205330, TRITD7Av1G207620, TRITD6Bv1G032470, TRITD3Av1G131180, TRITD3Av1G053910, TRITD4Bv1G003530, TRITD2Bv1G057760, TRITD6Av1G023580, TRITD4Av1G113250, TRITD6Bv1G144860, TRITD3Av1G169180, TRITD4Bv1G095470, TRITD5Bv1G133800, TRITD1Bv1G195040

Vesicle trafficking > post-Golgi trafficking > target membrane fusion > membrane fusion complexes > Qbc-type SNARE components (7):
TRITD2Av1G061400, TRITD3Av1G230730, TRITD3Bv1G217430, TRITD4Av1G020540, TRITD4Av1G251120, TRITD4Bv1G149910, TRITD7Av1G011770

Vesicle trafficking > post-Golgi trafficking > target membrane fusion > membrane fusion complexes > Qc-type SNARE components (17):
TRITD1Av1G216680, TRITD1Bv1G205580, TRITD2Av1G064670, TRITD2Bv1G078270, TRITD3Av1G277150, TRITD3Bv1G273480, TRITD4Av1G160640, TRITD4Bv1G043770, TRITD4Bv1G194710, TRITD5Av1G030510, TRITD5Av1G245890, TRITD5Bv1G030090, TRITD5Bv1G115310, TRITD6Av1G013140, TRITD6Av1G221140, TRITD6Bv1G019850, TRITD6Bv1G221950

Vesicle trafficking > post-Golgi trafficking > target membrane fusion > membrane fusion complexes > R-type SNARE longin components (21):
TRITD5Av1G000220, TRITD4Av1G006780, TRITD3Av1G067360, TRITD7Av1G174230, TRITD5Av1G222440, TRITD7Bv1G098280, TRITD5Bv1G212890, TRITD3Av1G277830, TRITD3Bv1G212450, TRITD7Bv1G014050, TRITD7Bv1G131120, TRITD5Bv1G000760, TRITD3Av1G218480, TRITD3Bv1G274130, TRITD4Bv1G167380, TRITD5Av1G216060, TRITD5Bv1G221550, TRITD6Bv1G213060, TRITD6Av1G214370, TRITD7Av1G040510, TRITD7Av1G118930

Vesicle trafficking > post-Golgi trafficking > target membrane fusion > membrane fusion complexes > non-SNARE-type phytolongin (2):
TRITD7Av1G169360, TRITD7Bv1G126440
